IMP biosynthesis via salvage pathway in Martelella mediterranea DSM 17316

Class: Purine metabolism. Proteins placed by automatic annotation (unreviewed entries).

Sub-pathway: IMP from hypoxanthine
Step 1 of 1: hypoxanthine phosphoribosyltransferase (EC 2.4.2.8). Genes: hpt (Mame_02210, A0A1U9Z1G8)
  GMP + diphosphate = guanine + 5-phospho-alpha-D-ribose 1-diphosphate [RHEA:25424]
  IMP + diphosphate = hypoxanthine + 5-phospho-alpha-D-ribose 1-diphosphate [RHEA:17973]
